Oxidative phosphorylation - Anopheles nili
KEGG pathway anil00190
Organism: Anopheles nili (Eukaryotes > Animals > Insects > Diptera)
Genes are placed on KEGG's reference pathway by orthology. The organism may not use every step.
Only part of this genome's gene assignments is listed here.
Class: Metabolism > Energy metabolism

[Reactions]
  Succinate + Quinone => Fumarate + Hydroquinone. Quinone + Succinate <=> Hydroquinone + Fumarate (R02164, EC 1.3.5.1). Catalysed by succinate dehydrogenase (ubiquinone) iron-sulfur subunit: SdhB (128727386); succinate dehydrogenase (ubiquinone) cytochrome b560 subunit: 128721739; succinate dehydrogenase (ubiquinone) membrane anchor subunit: SdhD (128728257).
  Ubiquinone + NADH + H+ => Ubiquinol + NAD+. Ubiquinone + NADH + H+ + 4 H+ <=> Ubiquinol + NAD+ + 4 H+ (R11945, EC 7.1.1.2). Catalysed by NADH-ubiquinone oxidoreductase chain 1: ND1 (73620944); NADH-ubiquinone oxidoreductase chain 3: ND3 (73620928); NADH-ubiquinone oxidoreductase chain 4: ND4 (73620937); NADH-ubiquinone oxidoreductase chain 4L: ND4L (73620938); NADH-ubiquinone oxidoreductase chain 6: ND6 (73620941); NADH dehydrogenase (ubiquinone) Fe-S protein 1: ND-75 (128728276); NADH dehydrogenase (ubiquinone) Fe-S protein 2: ND-49 (128729324); NADH dehydrogenase (ubiquinone) Fe-S protein 3: ND-30 (128727831); NADH dehydrogenase (ubiquinone) Fe-S protein 8: ND-23 (128730892); NADH dehydrogenase (ubiquinone) flavoprotein 1: ND-51 (128722543); NADH dehydrogenase (ubiquinone) flavoprotein 2: ND-24 (128730565).
  Ubiquinone + Succinate <=> Ubiquinol + Fumarate (R13223, EC 1.3.5.1). Catalysed by succinate dehydrogenase (ubiquinone) iron-sulfur subunit: SdhB.

[Other genes on the map]
  CYTB (73620942): ubiquinol-cytochrome c reductase cytochrome b subunit [K00412]
  Cyt-c1 (128727132): ubiquinol-cytochrome c reductase cytochrome c1 subunit [K00413]
  UQCR-C2 (128727110): ubiquinol-cytochrome c reductase core subunit 2 [K00415]
  UQCR-11 (128721383): ubiquinol-cytochrome c reductase subunit 6 [K00416]
  ox (128725162): ubiquinol-cytochrome c reductase subunit 9 [K00419]
  UQCR-6.4 (128720068): ubiquinol-cytochrome c reductase subunit 10 [K00420]
  ATP8 (73620924): F-type H+-transporting ATPase subunit 8 [K02125]
  ATP6 (73620925): F-type H+-transporting ATPase subunit a [K02126]
  ATPsynB (128720569): F-type H+-transporting ATPase subunit b [K02127]
  ATPsynC (128729205): F-type H+-transporting ATPase subunit c [K02128]
  ATPsynE (128725272): F-type H+-transporting ATPase subunit e [K02129]
  ATPsynF (128723666): F-type H+-transporting ATPase subunit f [K02130]
  blw (128726211): F-type H+-transporting ATPase subunit alpha [K02132]
  128728653: F-type H+-transporting ATPase subunit epsilon [K02135]
  ATPsyngamma (128727343): F-type H+-transporting ATPase subunit gamma [K02136]
  ATPsynO (128731686): F-type H+-transporting ATPase subunit O [K02137]
  ATPsynD (128730263): F-type H+-transporting ATPase subunit d [K02138]
  ATPsynG (128727353): F-type H+-transporting ATPase subunit g [K02140]
  VhaSFD (128725241): V-type H+-transporting ATPase subunit H [K02144]
  128720583: V-type H+-transporting ATPase subunit A [K02145; EC 7.1.2.2]
  128729194: V-type H+-transporting ATPase subunit d [K02146]
  Vha55 (128720281): V-type H+-transporting ATPase subunit B [K02147]
  Vha44 (128723279): V-type H+-transporting ATPase subunit C [K02148]
  Vha36-1 (128726921): V-type H+-transporting ATPase subunit D [K02149]
  Vha26 (128721593): V-type H+-transporting ATPase subunit E [K02150]
  Vha14-1 (128732285): V-type H+-transporting ATPase subunit F [K02151]
  128721682: V-type H+-transporting ATPase subunit e [K02153]
  Vha16-1 (128720717): V-type H+-transporting ATPase 16kDa proteolipid subunit [K02155]
  COX1 (73620919): cytochrome c oxidase subunit 1 [K02256; EC 7.1.1.9]
  Cox11 (128725381): cytochrome c oxidase assembly protein subunit 11 [K02258]
  COX3 (73620926): cytochrome c oxidase subunit 3 [K02262]
  128726713: cytochrome c oxidase subunit 4 [K02263]
  COX5A (128721095): cytochrome c oxidase subunit 5a [K02264]
  128722843: cytochrome c oxidase subunit 5b [K02265]
  128728334: cytochrome c oxidase subunit 6a [K02266]
  COX6B (128727839): cytochrome c oxidase subunit 6b [K02267]
  cype (128723567): cytochrome c oxidase subunit 6c [K02268]
  128725233: cytochrome c oxidase subunit 7c [K02272]
  VhaPPA1-1 (128722589): V-type H+-transporting ATPase 21kDa proteolipid subunit [K03661]
  ND-18 (128723698): NADH dehydrogenase (ubiquinone) Fe-S protein 4 [K03937]
  ND-15 (128723558): NADH dehydrogenase (ubiquinone) Fe-S protein 5 [K03938]
  ND-13A (128725559): NADH dehydrogenase (ubiquinone) Fe-S protein 6 [K03939]
  ND-MWFE (128725792): NADH dehydrogenase (ubiquinone) 1 alpha subcomplex subunit 1 [K03945]
  ND-B8 (128722170): NADH dehydrogenase (ubiquinone) 1 alpha subcomplex subunit 2 [K03946]
  ND-13B (128722580): NADH dehydrogenase (ubiquinone) 1 alpha subcomplex subunit 5 [K03949]
  ND-19 (128722857): NADH dehydrogenase (ubiquinone) 1 alpha subcomplex subunit 8 [K03952]
  ND-39 (128722084): NADH dehydrogenase (ubiquinone) 1 alpha subcomplex subunit 9 [K03953]
  ND-42 (128721777): NADH dehydrogenase (ubiquinone) 1 alpha subcomplex subunit 10 [K03954]
  ND-ACP (128721000): NADH dehydrogenase (ubiquinone) 1 alpha/beta subcomplex 1, acyl-carrier protein [K03955]
  128732121: NADH dehydrogenase (ubiquinone) 1 beta subcomplex subunit 2 [K03958]
  ND-B12 (128730418): NADH dehydrogenase (ubiquinone) 1 beta subcomplex subunit 3 [K03959]
  ND-SGDH (128727114): NADH dehydrogenase (ubiquinone) 1 beta subcomplex subunit 5 [K03961]
  ND-B18 (128725438): NADH dehydrogenase (ubiquinone) 1 beta subcomplex subunit 7 [K03963]
  ND-ASHI (128731125): NADH dehydrogenase (ubiquinone) 1 beta subcomplex subunit 8 [K03964]
  ND-B22 (128725246): NADH dehydrogenase (ubiquinone) 1 beta subcomplex subunit 9 [K03965]
  ND-PDSW (128723480): NADH dehydrogenase (ubiquinone) 1 beta subcomplex subunit 10 [K03966]
  ND-B14.5B (128720084): NADH dehydrogenase (ubiquinone) 1 subunit C2 [K03968]
  128727481: cytochrome c [K08738]
  NP15.6 (128723676): NADH dehydrogenase (ubiquinone) 1 beta subcomplex subunit 11 [K11351]
  ND-B17.2 (128727792): NADH dehydrogenase (ubiquinone) 1 alpha subcomplex subunit 12 [K11352]
  ND-B16.6 (128725280): NADH dehydrogenase (ubiquinone) 1 alpha subcomplex subunit 13 [K11353]

[Modules complete in this genome]
  NADH dehydrogenase (ubiquinone) Fe-S protein/flavoprotein complex, mitochondria (M00143)
  Cytochrome bc1 complex respiratory unit (M00151)
  V-type ATPase, eukaryotes (M00160)
